# Protein homeostasis > ubiquitin-proteasome system > ubiquitin-fold protein conjugation > ubiquitin conjugation (ubiquitylation) > ubiquitin-fold protein (UBQ)

Organism: Oryza sativa ssp. indica
Source: MapMan bin assignment (PLAZA 5.0)

Genes assigned to this bin (7):
OsR498G0510125400.01, OsR498G0917709100.01, OsR498G0613163400.01, OsR498G0409323700.01, OsR498G0203019400.01, OsR498G0613194900.01, OsR498G0511130900.01

Identifier: 19.2.2.1.1
Parent bin: Protein homeostasis > ubiquitin-proteasome system > ubiquitin-fold protein conjugation > ubiquitin conjugation (ubiquitylation)
